A KEGG organism pathway
Organism: Janibacter melonis (Prokaryotes > Bacteria > Actinomycetota > Janibacter)
The steps and any description are KEGG's general ones. This genome's genes are matched to them by orthology.

## Reactions
- Geranylgeranyl diphosphate => Prephytoene diphosphate. 2 Geranylgeranyl diphosphate <=> Diphosphate + Prephytoene diphosphate (R02065, EC 2.5.1.32). Catalysed by 15-cis-phytoene synthase: EEW87_16430.
- Prephytoene diphosphate => 15-cis-Phytoene. Prephytoene diphosphate <=> Diphosphate + 15-cis-Phytoene (R04218, EC 2.5.1.32). Catalysed by 15-cis-phytoene synthase: EEW87_16430.
- Prephytoene diphosphate => 15-cis-Phytoene. Prephytoene diphosphate <=> all-trans-Phytoene + Diphosphate (R07270, EC 2.5.1.32). Catalysed by 15-cis-phytoene synthase: EEW87_16430.

Name of this pathway: Carotenoid biosynthesis - Janibacter melonis
KEGG pathway jme00906
Class: Metabolism > Metabolism of terpenoids and polyketides
